Protein modification > phosphorylation > protein kinase (NEK)
Triticum turgidum, MapMan bin assignment (PLAZA 5.0)

Identifier: 18.4.14
Parent bin: Protein modification > phosphorylation

Genes assigned to this bin (11):
TRITD5Bv1G025620 TRITD2Bv1G239550 TRITD6Bv1G116700 TRITD1Av1G171400 TRITD6Av1G117350 TRITD3Bv1G211320 TRITD3Av1G219280 TRITD6Av1G014720 TRITD6Bv1G020670 TRITD1Bv1G156930 TRITD5Av1G024770
